One subsystem of AGORA2 Haemophilus haemolyticus HK386, a genome-scale metabolic model of Haemophilus haemolyticus HK386, version 2.01: 3 reactions and 2 genes.
Reactions are grouped by the subsystem they have in other AGORA2 strains.

- 6,7-dihydrobiopterin + H+ + NADH => NAD+ + 5,6,7,8-tetrahydrobiopterin in the cytoplasm. 6, 7-Dihydropteridine Reductase (EC 1.5.1.34), encoded by HMPREF1053_RS01700.
- GTP + H2O => 7,8-dihydroneopterin 3-triphosphate(4-) + Formate + H+ in the cytoplasm. GTP Cyclohydrolase I (EC 3.5.4.16), encoded by 1095742.3.786_1.peg.
- 6,7-dihydrobiopterin + H+ + NADPH => NADP+ + 5,6,7,8-tetrahydrobiopterin in the cytoplasm. NADPH:6, 7-Dihydropteridine Oxidoreductase Ec:1.5.1.34, encoded by HMPREF1053_RS01700.

Subsystem: Tetrahydrobiopterin metabolism